MapMan bin: Solute transport > carrier-mediated transport > APC superfamily > AAAP family > gamma-aminobutyric acid transporter (GAT)
Species: Panicum hallii
Database: MapMan bin assignment (PLAZA 5.0)
Identifier: 24.2.3.4.6
Parent bin: Solute transport > carrier-mediated transport > APC superfamily > AAAP family

Genes assigned to this bin (5):
Pahal.5G083600, Pahal.5G240200, Pahal.9G251400, Pahal.7G111000, Pahal.3G160600
